Vibrio-natriegens-ATCC_14048-M9 (27410/27410-group-assigment-12): genome-scale metabolic model of Vibrio natriegens NBRC 15636 = ATCC 14048 = DSM 759
File Vibrio-natriegens-ATCC_14048-M9.xml in the GitHub repository 27410/27410-group-assigment-12.
Description: This model was built with CarveMe version 1.4.0

The model has 2639 reactions, 1698 metabolites and 1403 genes. Metabolites by compartment: cytosol 1004, periplasm 377, extracellular space 317.
The model file names no subsystems; reactions are grouped by the subsystem or pathway that their identifiers have in BiGG, VMH, KEGG or MetaCyc, so a group may be only a fragment of its pathway.

Subsystems (reactions, genes):
- Exchange and demand reactions: 313, 0
- Transport, Inner Membrane: 241, 208
- Transport, Outer Membrane Porin: 232, 11
- Glycerophospholipid metabolism: 178, 22
- Cofactor and Prosthetic Group Biosynthesis: 170, 175
- Transport: 142, 192
- Alternate Carbon Metabolism: 137, 137
- Nucleotide Salvage Pathway: 131, 81
- Cell Envelope Biosynthesis: 122, 49
- Lipopolysaccharide Biosynthesis / Recycling: 64, 35
- Membrane Lipid Metabolism: 61, 37
- Transport, extracellular: 51, 53
- Inorganic Ion Transport and Metabolism: 49, 54
- Transport, Outer Membrane: 48, 20
- Arginine and proline metabolism: 47, 43
- Oxidative Phosphorylation: 40, 65
- Murein Recycling: 32, 28
- Glycolysis / Gluconeogenesis: 24, 40
- Purine and Pyrimidine Biosynthesis: 23, 24
- Reactions with no subsystem: 23, 24
- Tyrosine, Tryptophan, and Phenylalanine Metabolism: 22, 29
- Valine, leucine, and isoleucine metabolism: 20, 20
- Methionine Metabolism: 18, 19
- Nitrogen metabolism: 17, 21
- Pyruvate metabolism: 15, 31
- Citric Acid Cycle: 15, 24
- Fatty acid synthesis: 15, 4
- Histidine metabolism: 14, 13
- PHAs Metabolism: 14, 2
- Carbohydrates and related molecules: 13, 7
- Glycine and Serine Metabolism: 13, 24
- Threonine and Lysine Metabolism: 13, 19
- Pentose phosphate pathway: 13, 14
- Aromatic Compounds Degradation, B Ketoadipate pathway: 12, 14
- Cysteine Metabolism: 12, 31
- Murein Biosynthesis: 12, 9
- Folate Metabolism: 11, 14
- Alanine and Aspartate Metabolism: 10, 13
- Amino acids and related molecules: 10, 4
- Membrane Metabolism: 9, 3
- Lysine metabolism: 8, 6
- Energy Metabolism: 8, 7
- Fatty Acid Metabolism: 8, 5
- Tyrosine metabolism: 7, 3
- Valine, leucine and isoleucine degradation: 7, 6
- Anaplerotic Reactions: 7, 12
- Glyoxylate and dicarboxylate metabolism: 6, 8
- Glutamate metabolism: 6, 11
- Amino Acid Metabolism: 5, 5
- Methylglyoxal Metabolism: 5, 9
- Glycine, serine and threonine metabolism: 5, 6
- Fatty acid activation: 5, 3
- NAD Metabolism: 5, 3
- 4 hydroxyphenylacetate catabolism: 4, 2
- Lipids: 4, 3
- Vitamins and Cofactor Biosynthesis: 4, 2
- Butanoate metabolism: 4, 4
- Putative Transporters: 4, 2
- Phosphate and sulfur: 4, 1
- Mannan Metabolism: 4, 1
- Xylan Metabolism: 4, 1
- Aromatic Acid Breakdown: 3, 5
- Fatty Acid Degradation: 3, 4
- Riboflavin metabolism: 3, 4
- Propanoate metabolism: 3, 5
- Glycerolipid metabolism: 3, 5
- Sulfur metabolism: 3, 4
- ATP-driven transport: 3, 12
- Starch and sucrose metabolism: 3, 1
- Aromatic Compound degradation: 3, 1
- Other Amino Acid Metabolism: 3, 4
- Nucleotides: 3, 3
- Central Metabolism: 3, 5
- Glycine, serine, alanine, and threonine metabolism: 3, 3
- Glyoxylate Metabolism: 3, 3
- TCA cycle: 2, 1
- Alternate Carbon and Nitrogen source, Amines and Polyamines Metabolism: 2, 3
- Nucleotide Metabolism: 2, 2
- Secondary transporters: 2, 1
- Glucan Metabolism: 2, 1
- Calvin cycle/Pentose phosphate pathway: 2, 2
- Nitrite metabolism: 2, 2
- Mannitol Metabolism: 2, 0
- Oxidoreduction of electron transfer metabolites: 2, 2
- Biomass and maintenance functions: 2, 3
- Respiration: 2, 2
- Pentose and glucuronate interconversions: 2, 3
- Benzoate degradation: 1, 2
- Urea cycle and metabolism of amino groups: 1, 2
- Alternate Carbon, Butanediol Metabolism: 1, 4
- Purine metabolism (De novo): 1, 1
- IMP Biosynthesis: 1, 2
- Stickland Reaction: 1, 1
- Redox Metabolism: 1, 3
- Purine metabolism: 1, 1
- Urea cycle/amino group metabolism: 1, 2
- ARG transport: 1, 1
- Cellulose Metabolism: 1, 1
- Pyrimidine metabolism: 1, 1
- Phenylacetyl-CoA pathway: 1, 3
- Tetrahydrobiopterin: 1, 1
- Pyrimidine catabolism: 1, 1
- Methane metabolism: 1, 5
- Wood Ljungadhl Pathway: 1, 1
- Iron uptake and metabolism: 1, 3
- Membrane bioenergetics: 1, 1
- Photosynthesis: 1, 1
- Glycolysis: 1, 2
- One carbon pool by folate: 1, 1
- Glutathione metabolism: 1, 1
- Terpenoid backbone biosynthesis: 1, 2
- Fatty acid elongation: 1, 1
- Channel-type facilitator: 1, 5
- Laminarine Metabolism: 1, 1
- Polyprenyl Metabolism: 1, 1
- Inositol phosphate metabolism: 1, 0
- Inositol Metabolism: 1, 1
- Other: 1, 0
- Nitrate Reduction Pathway: 1, 1
- Arabinogalactan biosynthesis: 1, 1
- ORN transport: 1, 4
- Phenylalanine metabolism: 1, 10
- Homogentisate Pathway: 1, 1
- Vitamin B6 metabolism: 1, 1
- Galactose metabolism: 1, 1
- Raffinose Metabolism: 1, 1
- Carbon fixation: 1, 0
- Fructose and mannose metabolism: 1, 0
- PEP-dependent transporter: 1, 2
- Glycogen and sucrose metabolism: 1, 1
- Alanine, aspartate and glutamate metabolism: 1, 1
- SUCC transport: 1, 1
- FUM transport: 1, 2
- Cofactor and Prosthetic Group Metabolism: 1, 4
- Thiamine metabolism: 1, 1
- Tryptophan metabolism: 1, 4
- UREA CYCLE: 1, 7
- Transport, ABC system: 1, 5
- Nucleotides and nucleic acids: 1, 3
- Aromatic Compounds Degradation, Toluene Pathway: 1, 1

Biomass reaction Biomass reaction: 0.000215957 10-Formyltetrahydrofolate + 0.497466 L-Alanine + 0.000215957 S-Adenosyl-L-methionine + 0.286451 L-Arginine + 0.233442 L-Asparagine + 0.233442 L-Aspartate + 52.4155 ATP + 0.00504062 Calcium + 0.00504062 Chloride + 0.000557809 Coenzyme A + 9.68419e-05 Co2+ + 0.129292 CTP + 0.000686609 Cu2+ + 0.0886878 L-Cysteine + 0.0253397 DATP + 0.0261638 DCTP + 0.0261638 DGTP + 0.0253397 DTTP + 0.000215957 Flavin adenine dinucleotide oxidized + 0.00650293 Fe2+ + 0.00756142 Fe3+ + 0.254849 L-Glutamine + 0.254849 L-Glutamate + 0.59329 Glycine + 0.208303 GTP + 47.0666 H2O + 0.0917461 L-Histidine + 0.281354 L-Isoleucine + 0.189029 Potassium + 0.436303 L-Leucine + 0.332324 L-Lysine + 0.148832 L-Methionine + 0.00840103 Magnesium + 0.000215957 5,10-Methylenetetrahydrofolate + 0.000669178 Mn2+ + 9.68419e-05 Menaquinol 8 + 0.00177318 Nicotinamide adenine dinucleotide + 0.000432883 Nicotinamide adenine dinucleotide phosphate + 0.179414 L-Phenylalanine + 0.214074 L-Proline + 0.000215957 Pyridoxal 5'-phosphate + 0.000215957 Riboflavin + 0.208977 L-Serine + 0.004201 Sulfate + 0.000215957 5,6,7,8-Tetrahydrofolate + 0.000215957 Thiamine diphosphate + 0.245675 L-Threonine + 0.0550478 L-Tryptophan + 0.133541 L-Tyrosine + 0.0968419 Undecaprenyl-diphospho-N-acetylmuramoyl-(N-acetylglucosamine)-L-ala-D-glu-meso-2,6-diaminopimeloyl-D-ala-D-ala + 0.139553 UTP + 0.409798 L-Valine + 0.000330231 Zinc => 52.2462 ADP + 52.2462 H+ + 52.242 Phosphate + 0.749462 Diphosphate